Path2Models BMID000000140802: N-Glycan biosynthesis
Organism: Nosema ceranae (strain BRL01)
1 reaction and 1 gene.
The model assigns no subsystems; reactions are grouped by the KEGG pathway of their KEGG reaction, so a group may be only a fragment of its pathway. Arrows are two-way because the pipeline did not curate directions.

- H(+) + GDP-alpha-D-mannose + Dolichyl phosphate <=> Dolichyl phosphate D-mannose + GDP(2-) in the intracellular. GDPmannose:dolichyl-phosphate O-beta-D-mannosyltransferase (EC 2.4.1.83), encoded by NCER_102274.